EMBL GEMs Lewinella cohaerens DSM 23179: Vitamins and Cofactor Biosynthesis
Organism: Lewinella cohaerens DSM 23179
7 reactions and 8 genes.
The model file names no subsystems; reactions are grouped by the subsystem or pathway that their identifiers have in BiGG, VMH, KEGG or MetaCyc, so a group may be only a fragment of its pathway.

- Coenzyme A + H2O → 2 H+ + Pantetheine 4'-phosphate + Adenosine 3',5'-bisphosphate in the cytosol. Acyl Carrier Protein Synthase (EC 3.6.1.-), encoded by WP_020537157.1.
- 2 S-Adenosyl-L-methionine + Coproporphyrinogen III + 2 Nicotinamide adenine dinucleotide phosphate - reduced + 2 Ferredoxin (oxidized form 4:2) → 2 CO2 + 2 5'-Deoxyadenosine + 2 H+ + 2 L-Methionine + 2 Nicotinamide adenine dinucleotide phosphate + Protoporphyrinogen IX + 2 Ferredoxin (reduced form 4:2) in the cytosol. Oxygen Independent coproporphyrinogen-III oxidase, encoded by WP_020537255.1.
- Chorismate + H+ + IMP + Phosphoenolpyruvate → CO2 + 2 Phosphate + Pyruvate + Futalosine in the cytosol. Futalosine synthase, encoded by WP_020535448.1.
- H2O + Futalosine → Hypoxanthine + De-hypoxanthine futalosine in the cytosol. Futalosine hydrolase (EC 3.2.2.26), encoded by WP_020534086.1.
- 2 S-Adenosyl-L-methionine + 2 Flavodoxin reduced + De-hypoxanthine futalosine → 2 5'-Deoxyadenosine + 2 Flavodoxin semi oxidized + 2 L-Methionine + Cyclic de-hypoxanthine futalosine in the cytosol. Dehypoxanthinylfutalosine cyclase, encoded by WP_020535446.1 or WP_020536987.1.
- Cyclic de-hypoxanthine futalosine → 1,4-Dihydroxy-2-naphthoate + D-Glyceraldehyde in the cytosol. 1,4-dihydroxy-6-naphthoate synthase, encoded by WP_020537686.1.
- D-4'-Phosphopantothenate + CTP + L-Cysteine → N-((R)-4-Phosphopantothenoyl)-L-cysteine + CDP + H+ + Phosphate in the cytosol. Phosphopantothenate-cysteine ligase (EC 6.3.2.5), encoded by WP_026211357.1.